# C.cajan_16799 targets

Organism: Cajanus cajan
Source: PlantRegMap
Method: promoter motif matches that lie in conserved elements or pass the FunTFBS conservation filter

Targets with a functional binding site (FunTFBS) (16):
C.cajan_03145, C.cajan_06778, C.cajan_11719, C.cajan_13516, C.cajan_13596, C.cajan_14324, C.cajan_21175, C.cajan_24131, C.cajan_24732, C.cajan_25541, C.cajan_27596, C.cajan_28821, C.cajan_34125, C.cajan_34426, C.cajan_39176, C.cajan_40627

Targets with a motif in a conserved element (73):
C.cajan_00568, C.cajan_00681, C.cajan_01158, C.cajan_01359, C.cajan_02668, C.cajan_02681, C.cajan_05240, C.cajan_05875, C.cajan_06382, C.cajan_06506, C.cajan_07163, C.cajan_07220, C.cajan_07350, C.cajan_08420, C.cajan_08452, C.cajan_09032, C.cajan_09157, C.cajan_10287, C.cajan_10288, C.cajan_10351, C.cajan_10893, C.cajan_10901, C.cajan_11439, C.cajan_11838, C.cajan_12156,
C.cajan_12250, C.cajan_12924, C.cajan_13776, C.cajan_14855, C.cajan_16326, C.cajan_16945, C.cajan_17894, C.cajan_18507, C.cajan_19313, C.cajan_19361, C.cajan_19605, C.cajan_20929, C.cajan_20995, C.cajan_21248, C.cajan_21434, C.cajan_21513, C.cajan_22817, C.cajan_23032, C.cajan_23815, C.cajan_25021, C.cajan_27180, C.cajan_27377, C.cajan_27866, C.cajan_28088, C.cajan_29362,
C.cajan_29408, C.cajan_29531, C.cajan_29559, C.cajan_29912, C.cajan_32956, C.cajan_33325, C.cajan_33985, C.cajan_35439, C.cajan_35660, C.cajan_35670, C.cajan_36313, C.cajan_37454, C.cajan_38423, C.cajan_39567, C.cajan_41470, C.cajan_41473, C.cajan_43345, C.cajan_43350, C.cajan_43368, C.cajan_44520, C.cajan_45212, C.cajan_45738, C.cajan_47924
